Subunit: STX4
Organism: Homo sapiens

Predicted complexes listed under this subunit:
- STX4, STX8 [hu.MAP3]
- STXBP3, STX4 [hu.MAP2]
- STXBP3, STX4, PLPPR4, PLPPR1 [hu.MAP3]